(S)-allantoin degradation in Pseudocercospora eumusae

Class: Nitrogen metabolism. Proteins placed by automatic annotation (unreviewed entries).

Sub-pathway: allantoate from (S)-allantoin
Step 1 of 1: allantoinase (EC 3.5.2.5). Genes: AC578_4619 (A0A139GZ74)
  (S)-allantoin + H2O = allantoate + H(+) [RHEA:17029]
